L-leucine biosynthesis in Pseudoscardovia radai

Class: Amino-acid biosynthesis. Proteins placed by automatic annotation (unreviewed entries).

Sub-pathway: L-leucine from 3-methyl-2-oxobutanoate
Step 1 of 4: 2-isopropylmalate synthase (EC 2.3.3.13). Genes: leuA (PSRA_1397, A0A261EVT3)
  3-methyl-2-oxobutanoate + acetyl-CoA + H2O = (2S)-2-isopropylmalate + CoA + H(+) [RHEA:21524]
Step 2 of 4: 3-isopropylmalate dehydratase (EC 4.2.1.33). Genes: leuC (PSRA_0549, A0A261EZR8), leuD (PSRA_0550, A0A261EZT1)
  (2R,3S)-3-isopropylmalate = (2S)-2-isopropylmalate [RHEA:32287]
Step 3 of 4: 3-isopropylmalate dehydrogenase (EC 1.1.1.85). Genes: leuB (PSRA_0739, A0A261EZ89)
  (2R,3S)-3-isopropylmalate + NAD(+) = 4-methyl-2-oxopentanoate + CO2 + NADH [RHEA:32271]
Step 4 of 4: branched-chain-amino-acid transaminase (EC 2.6.1.42). Genes: PSRA_1122 (A0A261EXB6)
  L-isoleucine + 2-oxoglutarate = (S)-3-methyl-2-oxopentanoate + L-glutamate [RHEA:24801]
  L-leucine + 2-oxoglutarate = 4-methyl-2-oxopentanoate + L-glutamate [RHEA:18321]
  L-valine + 2-oxoglutarate = 3-methyl-2-oxobutanoate + L-glutamate [RHEA:24813]
